DNA damage response > DNA repair polymerase activities > DNA polymerase lambda (POLL)
Tarenaya hassleriana, MapMan bin assignment (PLAZA 5.0)

Identifier: 14.2.4
Parent bin: DNA damage response > DNA repair polymerase activities

Genes assigned to this bin (1):
- THA.LOC104816736
